One subsystem of Gut microbiome atlas model msp_0142, a genome-scale metabolic model of Blautia sp. CAG:52 & SG-772 & sp. 2789STDY5834917 (metagenomic species pangenome msp_0142): 8 reactions.
The model file names no subsystems; reactions are grouped by the subsystem or pathway that their identifiers have in BiGG, VMH, KEGG or MetaCyc, so a group may be only a fragment of its pathway.

1. Taurocholate amidohydrolase, EC 3.5.1.24
   H2O + Taurocholate ⇌ Taurine + Cholate  (cytosol)

2. chenodeoxycholoyltaurine amidohydrolase, EC 3.5.1.24, 3.5.1.74
   H2O + Taurochenodeoxycholate ⇌ Taurine + Chenodiol  (cytosol)

3. Glycochenodeoxycholate amidohydrolase, EC 3.5.1.24
   H2O + Glycochenodeoxycholate ⇌ Glycine + Chenodiol  (cytosol)

4. Glycocholate amidohydrolase, EC 3.5.1.24
   H2O + Glycocholate ⇌ Glycine + Cholate  (cytosol)

5. 3alpha,7alpha-Dihydroxy-5beta-cholestane:NAD+ oxidoreductase, EC 1.1.1.50, 1.1.1.53
   NADH + H+ + 7alpha-Hydroxy-5beta-cholestan-3-one → NAD + 5beta-Cholestane-3alpha,7alpha-diol  (cytosol)

6. 3alpha,7alpha-Dihydroxy-5beta-cholestane:NADP+ oxidoreductase, EC 1.1.1.50, 1.1.1.53
   NADPH + H+ + 7alpha-Hydroxy-5beta-cholestan-3-one → NADP + 5beta-Cholestane-3alpha,7alpha-diol  (cytosol)

7. 3alpha,7alpha,12alpha-Trihydroxy-5beta-cholestane:NAD+, EC 1.1.1.50, 1.1.1.53
   NADH + H+ + 7alpha,12alpha-Dihydroxy-5beta-cholestan-3-one → NAD + 3alpha,7alpha,12alpha-Trihydroxycoprostane  (cytosol)

8. 3alpha,7alpha,12alpha-Trihydroxy-5beta-cholestane:NADP+, EC 1.1.1.50, 1.1.1.53
   NADPH + H+ + 7alpha,12alpha-Dihydroxy-5beta-cholestan-3-one → NADP + 3alpha,7alpha,12alpha-Trihydroxycoprostane  (cytosol)

Subsystem: Primary bile acid biosynthesis